thiamine diphosphate biosynthesis IV (eukaryotes)

Organism: Solanum melongena
Source: EggplantCyc enzyme list, placed on PMN pathways by enzyme name (computationally predicted pathway/genome database)

Identifier: PWY-6908
Synonyms: thiamin diphosphate biosynthesis IV (eukaryotes); vitamin B1 biosynthesis IV (eukaryotes); thiamine diphosphate biosynthesis (plants)
Pathway class: Thiamine Diphosphate Biosynthesis
Part of: superpathway of thiamine diphosphate biosynthesis III (eukaryotes)
Linked pathways: 4-amino-2-methyl-5-(diphosphooxymethyl)pyrimidine -> 4-amino-2-methyl-5-diphosphomethylpyrimidine biosynthesis II; 4-methyl-5-(2-phosphooxyethyl)thiazole -> thiazole biosynthesis III
Evidence in the reference record: computational

Summary (from the reference record of this pathway):
General Background Thiamine diphosphate, also known as vitamin B1, is known to play a fundamental role in energy metabolism. It is an essential cofactor for a variety of enzymes such as transketolase, pyruvate dehydrogenase, pyruvate decarboxylase, and α-ketoglutarate dehydrogenase [PMID 15326535]. Its discovery followed from the original early research on the anti-beriberi factor found in rice bran. Beriberi, a neurological disease, was particularly prevalent in Asia, where the refining of rice resulted in the removal of the thiamine-containing husk. Thiamine is synthesized de novo by microorganisms, plants and some lower eukaryotes (e.g. Plasmodium), but not by higher eukaryotes, which must obtain it through their diet. About This Pathway Thiamine biosynthesis is composed of the separate formation of the pyrimidine and thiazole moieties, which are subsequently coupled to form thiamine phosphate (see thiamine diphosphate biosynthesis II (Bacillus)). This pathway describes the last part of the thiamine biosynthesis pathway in Staphylococcus aureus - the coupling of the two moieties of thiamine, the thiazole and the pyrimidine, forming thiamine phosphate, and its phosphorylation to the biologically active form, thiamine diphosphate. While most bacteria achieve this phosphorylation in a single step, catalyzed by thiamine monophosphate kinase (thiL) (see thiamine diphosphate biosynthesis II (Bacillus)), eukaryotes lack that enzyme and instead utilize a pathway where thiamine phosphate is first dephosphorylated to thiamine, which is then diphosphorylated to thiamine diphosphate (see superpathway of thiamine diphosphate biosynthesis III (eukaryotes)) [PMID 19888457]. The first step in this pathway is catalyzed in Arabidopsis by the TH1 gene product, a multifunctional, chloroplast-localized protein capable of catalyzing several sequential steps in thiamine (vitamin B1) biosynthesis [PMID 17174261, 16666289]. The next step, Thiamine phosphate phosphatase, has been detected in partially purified Arabidopsis extracts, and was associated with a low molecular weight (~10 kD) protein [PMID 16666289]. However, the exact identity of this enzyme is still not known. The last step in the pathway is catalyzed in Arabidopsis by two similar cytosolic proteins, TPK1 and TPK2 [PMID 17611796]. The subcellular compartmentalization of thiamine biosynthesis is a subject of on-going investigation. While the Arabidopsis proteins TH1, ThiC, and TH1, which catalyze the early parts of the pathway, all localize to the chloroplasts [PMID 18048325, 18332905, 17174261, 11575719], the downstream TPK1 and TPK2 enzymes are both cytosolic in Arabidopsis [PMID 17611796], suggesting that intermediates in the vitamin B1 biosynthesis pathway may need to be transported out of organelles for TPP synthesis to be completed.

Steps:
1. 4-methyl-5-(2-phosphooxyethyl)thiazole + 4-amino-2-methyl-5-(diphosphooxymethyl)pyrimidine + H+ => thiamine phosphate + diphosphate (EC 2.5.1.3; THI-P-SYN-RXN)
   enzyme: thiamine phosphate synthase, encoded by SME2.5_05454.1_G00002.1, SME2.5_01395.1_G00001.1
2. thiamine phosphate + H2O => thiamine + phosphate (EC 3.1.3.100; RXNQT-4191)
   no enzyme is linked to this step in the database
3. thiamine + ATP => H+ + thiamine diphosphate + AMP (EC 2.7.6.2; THIAMIN-PYROPHOSPHOKINASE-RXN)
   enzyme: thiamine pyrophosphokinase, encoded by SME2.5_01936.1_G00004.1, SME2.5_01936.1_G00007.1, SME2.5_01094.1_G00008.1, SME2.5_01094.1_G00010.1

Genes (6): SME2.5_05454.1_G00002.1, SME2.5_01395.1_G00001.1, SME2.5_01936.1_G00004.1, SME2.5_01936.1_G00007.1, SME2.5_01094.1_G00008.1, SME2.5_01094.1_G00010.1
